Photosynthesis - antenna proteins - Planktothrix rubescens
KEGG pathway prun00196
Organism: Planktothrix rubescens (Prokaryotes > Bacteria > Cyanobacteriota > Planktothrix)
The steps and any description are KEGG's general ones. This genome's genes are matched to them by orthology.
Class: Metabolism > Energy metabolism

The chlorophyll-binding subunits of photosystems I and II are internal antenna light-harvesting proteins of oxygenic photosynthesis. The antenna proteins that exist in phycobilisomes in cyanobacteria and light-harvesting chlorophyll protein complexes in green plants act as peripheral antenna systems, enabling more efficient absorption of light energy.

## Genes
* apcA (PCC7821_01787): Allophycocyanin alpha chain [K02092]
* apcB (PCC7821_01788): Allophycocyanin subunit beta [K02093]
* apcC (PCC7821_01789): Phycobilisome 7,8 kDa linker polypeptide, allophycocyanin-associated, core [K02094]
* PCC7821_01076: Allophycocyanin alpha-B chain [K02095]
* apcE (PCC7821_04203): Phycobiliprotein ApcE [K02096]
* apcF (PCC7821_04513): Allophycocyanin subunit beta-18 [K02097]
* cpcA (PCC7821_02364): C-phycocyanin alpha chain [K02284]
* PCC7821_04463: hypothetical protein [K02284]
* cpcB (PCC7821_02365): C-phycocyanin beta chain [K02285]
* cpcC1 (PCC7821_02362): Phycobilisome 32,1 kDa linker polypeptide, phycocyanin-associated, rod 1 [K02286]
* cpcC2 (PCC7821_02363): Phycobilisome 32,1 kDa linker polypeptide, phycocyanin-associated, rod 2 [K02286]
* cpcD (PCC7821_02361): Phycobilisome 8,9 kDa linker polypeptide, phycocyanin-associated, rod [K02287]
* cpcE (PCC7821_01516): Phycocyanobilin lyase subunit alpha [K02288; EC 4.4.1.32]
* cpcF1 (PCC7821_01515): Phycocyanobilin lyase subunit beta [K02289; EC 4.4.1.32]
* cpcG (PCC7821_01192): Phycobilisome rod-core linker polypeptide cpcG [K02290]
* cpeA (PCC7821_02383): C-phycoerythrin alpha chain [K05376]
* cpeB (PCC7821_02382): C-phycoerythrin class 1 subunit beta [K05377]
* cpeC (PCC7821_02373): Phycobilisome 31,8 kDa linker polypeptide, phycoerythrin-associated, rod [K05378]
* cpeD (PCC7821_02372): Phycobilisome 27,9 kDa linker polypeptide, phycoerythrin-associated, rod [K05379]
* cpeD (PCC7821_02371): Phycobilisome 27,9 kDa linker polypeptide, phycoerythrin-associated, rod [K05380]
* PCC7821_02368: Phycoerythrin-associated linker protein, CpeR [K05381]
* cpcS3 (PCC7821_02370): Chromophore lyase CpcS/CpeS 3 [K05382]
* cpeT (PCC7821_02369): putative phycoerythrobilin lyase CpeT [K05383]
* mpeV (PCC7821_02366): Bilin biosynthesis protein MpeV [K05384]
* PCC7821_02384: putative phycocyanin operon protein Y [K05385]
* PCC7821_02385: putative phycocyanin operon protein Z [K05386]

## Related pathways
* Photosynthesis
